Organism: Erythrobacter longus. Proteins placed by automatic annotation (unreviewed entries).

Member: 3-hydroxyisobutyrate dehydrogenase (EC 1.1.1.31). Genes: EH31_08315 (A0A074M5U9)
  3-hydroxy-2-methylpropanoate + NAD(+) = 2-methyl-3-oxopropanoate + NADH + H(+) [RHEA:17681]

Pathway: L-valine degradation (amino-acid degradation) in Erythrobacter longus.
